Organism: Paracidovorax wautersii. Proteins placed by automatic annotation (unreviewed entries).

Sub-pathway: 7,8-diaminononanoate from 8-amino-7-oxononanoate (SAM route)
Step 1 of 1: adenosylmethionine--8-amino-7-oxononanoate transaminase (EC 2.6.1.62). Genes: bioA (SAMN04489711_103134, A0A1I2BQ89)
  (8S)-8-amino-7-oxononanoate + S-adenosyl-L-methionine = S-adenosyl-4-methylsulfanyl-2-oxobutanoate + (7R,8S)-7,8-diammoniononanoate [RHEA:16861]

Sub-pathway: biotin from 7,8-diaminononanoate
Step 1 of 2: dethiobiotin synthase (EC 6.3.3.3). Genes: bioD (SAMN04489711_103135, A0A1I2BQF5)
  (7R,8S)-7,8-diammoniononanoate + CO2 + ATP = (4R,5S)-dethiobiotin + ADP + phosphate + 3 H(+) [RHEA:15805]
Step 2 of 2: biotin synthase (EC 2.8.1.6). Genes: bioB (SAMN04489711_105182, A0A1I2DG88)
  (4R,5S)-dethiobiotin + (sulfur carrier)-SH + 2 reduced [2Fe-2S]-[ferredoxin] + 2 S-adenosyl-L-methionine = (sulfur carrier)-H + biotin + 2 5'-deoxyadenosine + 2 L-methionine + 2 oxidized [2Fe-2S]-[ferredoxin] [RHEA:22060]

Not placed at a step:
Member: 8-amino-7-oxononanoate synthase (EC 2.3.1.47). Genes: bioF (SAMN04489711_103136, A0A1I2BQG2)
  6-carboxyhexanoyl-[ACP] + L-alanine + H(+) = (8S)-8-amino-7-oxononanoate + holo-[ACP] + CO2 [RHEA:42288]

Pathway: biotin biosynthesis (cofactor biosynthesis) in Paracidovorax wautersii.
